One subsystem of EMBL GEMs Chryseobacterium halperniae LMG 24401, a genome-scale metabolic model of Chryseobacterium halperniae LMG 24401: 9 reactions and 5 genes.
The model file names no subsystems; reactions are grouped by the subsystem or pathway that their identifiers have in BiGG, VMH, KEGG or MetaCyc, so a group may be only a fragment of its pathway.

- L-Glutamine + 5-[(5-phospho-1-deoxyribulos-1-ylamino)methylideneamino]-1-(5-phosphoribosyl)imidazole-4-carboxamide -> 5-Amino-1-(5-Phospho-D-ribosyl)imidazole-4-carboxamide + D-erythro-1-(Imidazol-4-yl)glycerol 3-phosphate + L-Glutamate + 2 H+ in the cytosol. Imidazole glycerol 3 phosphate synthase (EC 2.4.2.-, 4.1.3.-, 4.3.2.), encoded by WP_034976681.1.
- L-Glutamate + 3-(Imidazol-4-yl)-2-oxopropyl phosphate -> 2-Oxoglutarate + H+ + L-Histidinol phosphate in the cytosol. Histidinol phosphate transaminase (EC 2.6.1.9), encoded by WP_034974729.1.
- H2O + 4-Imidazolone-5-propanoate -> N-Formimidoyl-L-glutamate in the cytosol. Imidazolonepropionase (EC 3.5.2, 3.5.2.7), encoded by WP_034973314.1.
- Coenzyme A + Nicotinamide adenine dinucleotide + S Methylmalonate semialdehyde -> CO2 + Nicotinamide adenine dinucleotide - reduced + Propanoyl-CoA in the cytosol. Methylmalonate semialdehyde dehydrogenase  acylating, no gene assigned.
- H2O + S-Ribosyl-L-homocysteine -> L-Homocysteine + D-Ribose in the cytosol. 5 deoxyribos 5 ylhomocysteinase (EC 4.4.1.21), no gene assigned.
- O-Succinyl-L-homoserine + Methanethiol -> H+ + L-Methionine + Succinate in the cytosol. O succinylhomoserine lyase  methanethiol (EC 4.2.99.9), no gene assigned.
- Hydrogen peroxide + L-Methionine -> H2O + L Methionine S oxide in the cytosol. L methionine S oxide reductase  H2O2, encoded by WP_034973466.1.
- Reduced thioredoxin + L Methionine S oxide -> H2O + L-Methionine + Oxidized thioredoxin in the cytosol. L methionine S oxide reductase  trdrd (EC 1.8.4.13, 1.8.4.14), encoded by WP_034973466.1.
- L-Cysteine + H2O -> H+ + Hydrogen sulfide + Ammonium + Pyruvate in the cytosol. Tryptophanase  L cysteine (EC 4.4.1.1, 4.4.1.28, 4.4.1.8), encoded by WP_074719329.1.

Genes: WP_034974729.1, WP_034976681.1, WP_034973314.1, WP_034973466.1, WP_074719329.1

Subsystem: Amino acids and related molecules